# USP32
Organism: Homo sapiens
Evidence: text mining, prediction, high-throughput screens or automatic expansion of pathway diagrams; not curated as such by hand
Identifier: Q8NFA0
Protein name: Ubiquitin carboxyl-terminal hydrolase 32

Text-mined or predicted regulation:
PRKACB (cAMP-dependent protein kinase catalytic subunit beta) acts on USP32 [NetworKIN; PMID 17570479]
FOXA1 (Hepatocyte nuclear factor 3-alpha) regulates transcription of USP32 [PAZAR, DoRothEA confidence D; PMID 21572391]
Transcription factors without a cited paper, each regulates transcription of USP32: AHR, CEBPG, GATA1, IRF9, MEIS2, NCOA1, NCOA2, NCOA3, NR5A2, PKNOX1, SOX6, TFAP2A, ZEB2, ZNF318, ZNF740 [ReMap, DoRothEA confidence D]; CEBPA, EPAS1, ESR1, FOS, GATA2, GATA3, HNF4A, SPI1, TFAP2C [PAZAR, DoRothEA confidence D]; CTCF, E2F1 [ENCODE-proximal, PAZAR, DoRothEA confidence D]; ETV6 [JASPAR, ReMap, DoRothEA confidence C]; MITF [JASPAR, PAZAR, DoRothEA confidence C]; MYC, STAT3, USF1 [ENCODE-proximal]; STAT1 [ARACNe-GTEx, PAZAR, DoRothEA confidence D]; ZNF217 [ARACNe-GTEx, ReMap, DoRothEA confidence C]
Phosphorylation at Ser539 by PRKACB [KEA; PMID 17570479]